Organism: Tepidimonas sediminis. Proteins placed by automatic annotation (unreviewed entries).

Member: 3-deoxy-8-phosphooctulonate synthase (EC 2.5.1.55). Genes: kdsA (Tsedi_00812, A0A554WSE1)
  D-arabinose 5-phosphate + phosphoenolpyruvate + H2O = 3-deoxy-alpha-D-manno-2-octulosonate-8-phosphate + phosphate [RHEA:14053]

Pathway: lipopolysaccharide biosynthesis (bacterial outer membrane biogenesis) in Tepidimonas sediminis.
